2-deoxy-D-ribose 1-phosphate degradation in Niallia alba

Class: Carbohydrate degradation. Proteins placed by automatic annotation (unreviewed entries).

Sub-pathway: D-glyceraldehyde 3-phosphate and acetaldehyde from 2-deoxy-alpha-D-ribose 1-phosphate
Step 2 of 2: deoxyribose-phosphate aldolase (EC 4.1.2.4). Genes: deoC (HHU08_16135, A0A7Y0PMY1)
  2-deoxy-D-ribose 5-phosphate = D-glyceraldehyde 3-phosphate + acetaldehyde [RHEA:12821]
